Organism: Natronococcus jeotgali DSM 18795. Proteins placed by automatic annotation (unreviewed entries).

Sub-pathway: FAD from FMN
Step 1 of 1: FAD synthase (EC 2.7.7.2). Genes: ribL (C492_00634, L9XX82)
  FMN + ATP + H(+) = FAD + diphosphate [RHEA:17237]

Pathway: FAD biosynthesis (cofactor biosynthesis) in Natronococcus jeotgali DSM 18795.
